Phospholipid biosynthesis in Lignipirellula cremea Pla85 3 4

Genome GCF_007751035.1 (Planctomycetota); 5 of 8 orthologous groups present.

- PlsC, 1-acyl-sn-glycerol-3-phosphate acyltransferase (COG0204; EC 2.3.1.51): Pla8534_RS03035 (WP_145049145.1, 403 aa), Pla8534_RS04320 (WP_145049604.1, 1305 aa), Pla8534_RS06755 (WP_145050531.1, 201 aa), Pla8534_RS09630 (WP_197443140.1, 415 aa), Pla8534_RS11695 (WP_145053069.1, 302 aa), Pla8534_RS28120 (WP_145056566.1, 271 aa), Pla8534_RS28595 (WP_145056703.1, 242 aa)
- CdsA, CDP-diglyceride synthetase (COG0575; EC 2.7.7.41): Pla8534_RS25205 (WP_197442561.1, 303 aa)
- Cls, Phosphatidylserine/phosphatidylglycerophosphate/cardiolipin synthase (COG1502; EC 2.7.8.8): Pla8534_RS18975 (WP_197442371.1, 490 aa)
- PgsA, Phosphatidylglycerophosphate synthase (COG0558; EC 2.7.8.5): Pla8534_RS20500 (WP_145054955.1, 206 aa), Pla8534_RS31525 (WP_231756450.1, 233 aa)
- PgpB, Membrane-associated phospholipid phosphatase (COG0671; EC 3.1.3.27): Pla8534_RS06445 (WP_231756540.1, 250 aa)
Not found in this genome: PlsB (COG2937), Psd (COG0688), PgpA (COG1267)
